EMBL GEMs Sphingobium czechense LL01: Aromatic Compounds Degradation, B Ketoadipate pathway
Organism: Sphingobium czechense LL01
10 reactions and 11 genes.
The model file names no subsystems; reactions are grouped by the subsystem or pathway that their identifiers have in BiGG, VMH, KEGG or MetaCyc, so a group may be only a fragment of its pathway.

- 4-Hydroxybenzoate + H+ + NADPH + O2 => H2O + NADP+ + 3,4-Dihydroxybenzoate in the cytosol. 4 hydroxybenzoate NADPHoxygen oxidoreductase  3 hydroxylating (EC 1.14.13.33), encoded by WP_066609207.1.
- H+ + NADH + O2 + Benzoate => NAD+ + Cis-1,2-Dihydroxycyclohexa-3,5-diene-1-carboxylate in the cytosol. Benzoate 1,2-dioxygenase (EC 1.14.12.10), no gene assigned.
- NAD+ + Cis-1,2-Dihydroxycyclohexa-3,5-diene-1-carboxylate => CO2 + NADH + Catechol in the cytosol. 1,2-dihydrodihydroxybenzoate dehydrogenase (EC 1.3.1.25), encoded by WP_066602524.1.
- O2 + Catechol => 2 H+ + Cis,cis-Muconate in the cytosol. Catechol 1,2-dioxygenase; (EC 1.13.11.1), encoded by WP_066602537.1.
- H+ + Cis,cis-Muconate <=> Mucolactone in the cytosol. Muconate cycloisomerase (EC 5.5.1.1), encoded by WP_066602541.1.
- Mucolactone <=> 5-Oxo-4,5-dihydrofuran-2-acetate in the cytosol. Mucolactone isomerase (EC 5.3.3.4), encoded by WP_037511893.1.
- H2O + 5-Oxo-4,5-dihydrofuran-2-acetate => H+ + 3-Oxoadipate in the cytosol. 3-oxoadipate enol-lactone hydrolase (EC 3.1.1.24), encoded by WP_066602517.1.
- Succinyl-CoA + 3-Oxoadipate => 3-Oxoadipyl-CoA + Succinate in the cytosol. 3-oxoadipate CoA-transferase (EC 2.8.3.6), encoded by WP_066601425.1 and WP_066605148.1.
- 3-Dehydroshikimate => H2O + 3,4-Dihydroxybenzoate in the cytosol. Dehydroshikimate dehydratase (EC 4.2.1.118), encoded by WP_066608227.1.
- H+ + NADH + O2 + Vanillate => Formaldehyde + H2O + NAD+ + 3,4-Dihydroxybenzoate in the cytosol. Vanillateoxygen oxidoreductase  demethylating (EC 1.14.13.82), encoded by WP_066601330.1 and WP_066607609.1.

Genes: WP_066601425.1, WP_066605148.1, WP_066609207.1, WP_066602524.1, WP_066602537.1, WP_066608227.1, WP_066602541.1, WP_037511893.1, WP_066602517.1, WP_066601330.1, WP_066607609.1